Selenocompound metabolism - Tenacibaculum maritimum
KEGG pathway tmar00450
Organism: Tenacibaculum maritimum (Prokaryotes > Bacteria > Bacteroidota > Tenacibaculum)
The steps and any description are KEGG's general ones. This genome's genes are matched to them by orthology.
Class: Metabolism > Metabolism of other amino acids

## Reactions
  L-Selenocysteine => L-Alanine + Hydrogen selenide. L-Selenocysteine + Reduced acceptor <=> Hydrogen selenide + L-Alanine + Acceptor (R03599, EC 4.4.1.16). Catalysed by cysteine desulfurase / selenocysteine lyase: sufS (MARIT_3052).
  Selenate => Adenylyl selenate. ATP + Selenate <=> Diphosphate + Adenylyl selenate (R04929, EC 2.7.7.4). Catalysed by sulfate adenylyltransferase subunit 1: cysN (MARIT_2607); sulfate adenylyltransferase subunit 2: cysD (MARIT_2606).
  Selenohomocysteine => L-Selenomethionine. Selenohomocysteine + 5-Methyltetrahydropteroyltri-L-glutamate <=> L-Selenomethionine + Tetrahydropteroyltri-L-glutamate (R09365, EC 2.1.1.13, 2.1.1.14). Catalysed by 5-methyltetrahydrofolate--homocysteine methyltransferase: metHa (MARIT_2616), metHb (MARIT_2617); 5-methyltetrahydropteroyltriglutamate--homocysteine methyltransferase: metE (MARIT_2212).
  L-Selenomethionine => Selenomethionyl-tRNA(Met). ATP + L-Selenomethionine + tRNA(Met) <=> AMP + Diphosphate + Selenomethionyl-tRNA(Met) (R04773, EC 6.1.1.10). Catalysed by methionyl-tRNA synthetase: metG (MARIT_2809).
  Selenite => Hydrogen selenide. Hydrogen selenide + 3 NADP+ + 3 H2O <=> Selenite + 3 NADPH + 5 H+ (R03596, EC 1.8.1.9). Catalysed by thioredoxin reductase (NADPH): MARIT_2612, trxB (MARIT_0937), MARIT_0165, MARIT_0467.
  Methylselenic acid => Methaneselenol. 2 NADPH + 2 H+ + Methylselenic acid <=> 2 NADP+ + 2 H2O + Methaneselenol (R09372, EC 1.8.1.9). Catalysed by thioredoxin reductase (NADPH): MARIT_2612, trxB, MARIT_0165, MARIT_0467.
